Organism: Parabacteroides chinchillae. Proteins placed by automatic annotation (unreviewed entries).

Sub-pathway: (S)-dihydroorotate from bicarbonate
Step 1 of 3: carbamoyl-phosphate synthase (glutamine-hydrolyzing) (EC 6.3.5.5); glutaminase (EC 3.5.1.2). Genes: carA (SAMN05444001_101161, A0A8G2BTP8)
  hydrogencarbonate + L-glutamine + 2 ATP + H2O = carbamoyl phosphate + L-glutamate + 2 ADP + phosphate + 2 H(+) [RHEA:18633]
  L-glutamine + H2O = L-glutamate + NH4(+) [RHEA:15889]
Step 2 of 3: aspartate carbamoyltransferase (EC 2.1.3.2). Genes: pyrB (SAMN05444001_101214, A0A8G2F3U3)
  carbamoyl phosphate + L-aspartate = N-carbamoyl-L-aspartate + phosphate + H(+) [RHEA:20013]

Sub-pathway: UMP from orotate
Step 1 of 2: orotate phosphoribosyltransferase (EC 2.4.2.10). Genes: pyrE (SAMN05444001_10314, A0A8G2F3H8)
  orotidine 5'-phosphate + diphosphate = orotate + 5-phospho-alpha-D-ribose 1-diphosphate [RHEA:10380]
Step 2 of 2: orotidine-5'-phosphate decarboxylase (EC 4.1.1.23). Genes: pyrF (SAMN05444001_12125, A0A8G2BYM8)
  orotidine 5'-phosphate + H(+) = UMP + CO2 [RHEA:11596]

Not placed at a step:
Member. Genes: pyrD (SAMN05444001_102233, A0A8G2BUI0)
  (S)-dihydroorotate + A = orotate + AH2 [RHEA:18073]
Member: dihydrouracil dehydrogenase (NAD(+)) (EC 1.3.1.1). Genes: SAMN05444001_11037 (A0A8G2BWV9)
  5,6-dihydrouracil + NAD(+) = uracil + NADH + H(+) [RHEA:20189]
  5,6-dihydrothymine + NAD(+) = thymine + NADH + H(+) [RHEA:28791]

Pathway: UMP biosynthesis via de novo pathway (pyrimidine metabolism) in Parabacteroides chinchillae.
